L-tryptophan biosynthesis in Paenibacillus sabinae T27

Class: Amino-acid biosynthesis. Proteins placed by automatic annotation (unreviewed entries).

Sub-pathway: L-tryptophan from chorismate
Step 1 of 5: anthranilate synthase (EC 4.1.3.27). Genes: trpE (PSAB_15855, X5A107)
  chorismate + L-glutamine = anthranilate + pyruvate + L-glutamate + H(+) [RHEA:21732]
Step 2 of 5: anthranilate phosphoribosyltransferase (EC 2.4.2.18). Genes: trpD (PSAB_15850, X4ZLC2)
  N-(5-phospho-beta-D-ribosyl)anthranilate + diphosphate = 5-phospho-alpha-D-ribose 1-diphosphate + anthranilate [RHEA:11768]
Step 3 of 5: phosphoribosylanthranilate isomerase (EC 5.3.1.24). Genes: trpF (PSAB_15840, X4ZN85)
  N-(5-phospho-beta-D-ribosyl)anthranilate = 1-(2-carboxyphenylamino)-1-deoxy-D-ribulose 5-phosphate [RHEA:21540]
Step 4 of 5: indole-3-glycerol-phosphate synthase (EC 4.1.1.48). Genes: trpC (PSAB_15845, X4ZEW1)
  1-(2-carboxyphenylamino)-1-deoxy-D-ribulose 5-phosphate + H(+) = (1S,2R)-1-C-(indol-3-yl)glycerol 3-phosphate + CO2 + H2O [RHEA:23476]
Step 5 of 5: tryptophan synthase (EC 4.2.1.20). Genes: trpA (PSAB_15830, X5A103), trpB (PSAB_15835, X5A2L8)
  (1S,2R)-1-C-(indol-3-yl)glycerol 3-phosphate + L-serine = D-glyceraldehyde 3-phosphate + L-tryptophan + H2O [RHEA:10532]
